EMBL GEMs Nonlabens dokdonensis DSW 6: Glycine and Serine Metabolism
Organism: Nonlabens dokdonensis DSW 6
8 reactions and 8 genes.
The model file names no subsystems; reactions are grouped by the subsystem or pathway that their identifiers have in BiGG, VMH, KEGG or MetaCyc, so a group may be only a fragment of its pathway.

- Nicotinamide adenine dinucleotide phosphate + D-Serine ⇌ 2-Aminomalonate semialdehyde + H+ + Nicotinamide adenine dinucleotide phosphate - reduced in the cytosol. D-serine dehydrogenase, encoded by WP_015361762.1.
- Nicotinamide adenine dinucleotide phosphate + L-Serine ⇌ 2-Aminomalonate semialdehyde + H+ + Nicotinamide adenine dinucleotide phosphate - reduced in the cytosol. L-serine dehydrogenase (EC 1.1.1.276), encoded by WP_015361762.1.
- L-Serine + 5,6,7,8-Tetrahydrofolate ⇌ Glycine + H2O + 5,10-Methylenetetrahydrofolate in the cytosol. Glycine hydroxymethyltransferase, reversible (EC 2.1.2.1), encoded by WP_015362957.1.
- Acetyl-CoA + Glycine ⇌ L-2-Amino-3-oxobutanoate + Coenzyme A in the cytosol. Glycine C-acetyltransferase (EC 2.3.1.37), encoded by WP_015361724.1 or WP_015361826.1 or WP_015364115.1.
- 3-Phospho-D-glycerate + Nicotinamide adenine dinucleotide → 3-Phosphohydroxypyruvate + H+ + Nicotinamide adenine dinucleotide - reduced in the cytosol. Phosphoglycerate dehydrogenase (EC 1.1.1.95), encoded by WP_015363994.1.
- 3-Phosphohydroxypyruvate + L-Glutamate → 2-Oxoglutarate + O-Phospho-L-serine in the cytosol. Phosphoserine transaminase (EC 2.6.1.52), encoded by WP_015363992.1.
- D-Serine → Ammonium + Pyruvate in the cytosol. D-serine deaminase (EC 4.3.1.18), encoded by WP_015363357.1.
- L-Serine → Ammonium + Pyruvate in the cytosol. L-serine deaminase (EC 4.3.1.19), encoded by WP_015363357.1.

Genes: WP_015361762.1, WP_015362957.1, WP_015361724.1, WP_015361826.1, WP_015364115.1, WP_015363994.1, WP_015363992.1, WP_015363357.1